2-deoxy-D-ribose 1-phosphate degradation in Microbacterium oleivorans

Class: Carbohydrate degradation. Proteins placed by automatic annotation (unreviewed entries).

Sub-pathway: D-glyceraldehyde 3-phosphate and acetaldehyde from 2-deoxy-alpha-D-ribose 1-phosphate
Step 2 of 2: deoxyribose-phosphate aldolase (EC 4.1.2.4). Genes: deoC (BW34_01916, A0A031FRC1)
  2-deoxy-D-ribose 5-phosphate = D-glyceraldehyde 3-phosphate + acetaldehyde [RHEA:12821]
